Organism: Mus musculus (translated from human by orthology)

Regulation collected from pathway and interaction resources:
- Tnfrsf9 (Tumor necrosis factor receptor superfamily member 9) acts on [this gene product] [Cui2007, DIP, HINT, HPMR, HPRD, Ramilowski2015, Wang, Wojtowicz2020; PMID 28789924, 8088337, 13130507, 29720398, 29720399, 30355497, 33961781, 9045669]
- Traf2 (TNF receptor-associated factor 2) acts on [this gene product] [HPRD, Ramilowski2015, SPIKE; PMID 9607925, 16713569]
- Binding partners, no direction known: Traf1 [HPRD, SPIKE; PMID 9418902, 9607925, 16713569]

Target: Tnfsf9
Identifier: P41274
Protein name: Tumor necrosis factor ligand superfamily member 9